Complex: Predicted complex IMMP1L-SNX25-TMEM248-TSPAN5
Organism: Homo sapiens
Complex Portal accession: CPX-18033

Components:
TSPAN5 (Tetraspanin-5, UniProt P62079)
IMMP1L (Mitochondrial inner membrane protease subunit 1, UniProt Q96LU5)
SNX25 (Sorting nexin-25, UniProt Q9H3E2)
TMEM248 (Transmembrane protein 248, UniProt Q9NWD8)

hu.MAP: huMAP3_07507.1
Evidence: machine learning method evidence used in automatic assertion (ECO:0008004)